mycophenolic acid pharmacokinetics pathway
Rattus rattus, Rat Genome Database Pathway Ontology annotations

The pathway of processing - absorption, distribution, metabolism or elimination - of mycophenolic acid. Genetic variations can result in changes in the availability of the drug.

Identifier: PW:0002508
Parent terms: is a mycophenolic acid drug pathway
Evidence codes: ISO sequence orthology

Genes annotated directly: ISO from SMPDB (5):
Abcb1, Abcc2, Impdh1, Impdh2, Slco1b3
